Pathway: Cysteine and methionine metabolism - Nocardia yunnanensis
KEGG pathway nyu00270
Organism: Nocardia yunnanensis (Prokaryotes > Bacteria > Actinomycetota > Nocardia)
Projected from a reference pathway through KEGG orthologs, so not all of it need apply to this organism.
Class: Metabolism > Amino acid metabolism

Methionine degradation (module M00035, complete in this genome)
Step 1: L-Methionine => S-Adenosyl-L-methionine. Orthophosphate + Diphosphate + S-Adenosyl-L-methionine <=> ATP + L-Methionine + H2O (R00177, EC 2.5.1.6). Catalysed by S-adenosylmethionine synthetase: D7D52_11880.
Step 2: S-Adenosyl-L-methionine => S-Adenosyl-L-homocysteine. S-Adenosyl-L-methionine + DNA cytosine <=> S-Adenosyl-L-homocysteine + 5-Methylcytosine in DNA (R04858, EC 2.1.1.37). Catalysed by DNA (cytosine-5)-methyltransferase 1: dcm (D7D52_24755).
Step 3: S-Adenosyl-L-homocysteine => L-Homocysteine. S-Adenosyl-L-homocysteine + H2O <=> Adenosine + L-Homocysteine (R00192, EC 3.13.2.1). Catalysed by adenosylhomocysteinase: D7D52_00645.
Step 4: L-Serine + L-Homocysteine => L-Cystathionine. L-Serine + L-Homocysteine <=> L-Cystathionine + H2O (R01290, EC 4.2.1.22). Catalysed by cystathionine beta-synthase: D7D52_01915, D7D52_02275, D7D52_03930.

Methionine biosynthesis, aspartate => homoserine => methionine (module M00017, partly present)
Step 1: L-Aspartate => 4-Phospho-L-aspartate. ATP + L-Aspartate <=> ADP + 4-Phospho-L-aspartate (R00480, EC 2.7.2.4). Catalysed by aspartate kinase: D7D52_03480, D7D52_26475.
Step 2: 4-Phospho-L-aspartate => L-Aspartate 4-semialdehyde. L-Aspartate 4-semialdehyde + Orthophosphate + NADP+ <=> 4-Phospho-L-aspartate + NADPH + H+ (R02291, EC 1.2.1.11). Catalysed by aspartate-semialdehyde dehydrogenase: D7D52_03485.
Step 3: L-Aspartate 4-semialdehyde <=> L-Homoserine. L-Homoserine + NAD+ <=> L-Aspartate 4-semialdehyde + NADH + H+ (R01773, EC 1.1.1.3). Catalysed by homoserine dehydrogenase: D7D52_15045, D7D52_26455. Alternatively: L-Homoserine + NADP+ <=> L-Aspartate 4-semialdehyde + NADPH + H+ (R01775, EC 1.1.1.3). Catalysed by homoserine dehydrogenase: D7D52_15045, D7D52_26455.
Step 4: L-Homoserine <=> O-Succinyl-L-homoserine. Succinyl-CoA + L-Homoserine <=> CoA + O-Succinyl-L-homoserine (R01777, EC 2.3.1.46). Catalysed by homoserine O-acetyltransferase/O-succinyltransferase: D7D52_15820.
Step 5: O-Succinyl-L-homoserine => L-Cystathionine. O-Succinyl-L-homoserine + L-Cysteine <=> L-Cystathionine + Succinate (R03260, EC 2.5.1.48). Catalysed by cystathionine gamma-synthase: D7D52_01880.
Step 6: From the product of step 3: L-Homoserine => O-Phospho-L-homoserine. ATP + L-Homoserine <=> ADP + O-Phospho-L-homoserine (R01771, EC 2.7.1.39). Catalysed by homoserine kinase: D7D52_15035, D7D52_26445.
Step 7: O-Phospho-L-homoserine => L-Cystathionine. Reaction R13363. No gene is listed for this step.
Step 8: L-Cystathionine => L-Homocysteine. Reaction R01286. No gene is listed for this step.
Step 9: L-Homocysteine => L-Methionine. 5-Methyltetrahydrofolate + L-Homocysteine <=> Tetrahydrofolate + L-Methionine (R00946, EC 2.1.1.13). Catalysed by 5-methyltetrahydrofolate--homocysteine methyltransferase: metH (D7D52_31030). Alternatively: 5-Methyltetrahydropteroyltri-L-glutamate + L-Homocysteine <=> Tetrahydropteroyltri-L-glutamate + L-Methionine (R04405, EC 2.1.1.14). Catalysed by 5-methyltetrahydropteroyltriglutamate--homocysteine methyltransferase: D7D52_06000, D7D52_13880.

Methionine salvage pathway (module M00034, partly present)
Step 1: L-Methionine => S-Adenosyl-L-methionine. Reaction R00177 (D7D52_11880), as in step 1 of module M00035.
Step 2: S-Adenosyl-L-methionine => S-Adenosylmethioninamine. Reaction R00178. No gene is listed for this step.
Step 3: S-Adenosylmethioninamine => 5'-Methylthioadenosine. S-Adenosylmethioninamine + Putrescine <=> 5'-Methylthioadenosine + Spermidine (R01920, EC 2.5.1.16). Catalysed by spermidine synthase: speD (D7D52_27045).
Step 4: 5'-Methylthioadenosine => 5-Methylthio-D-ribose. Reaction R01401. No gene is listed for this step.
Step 5: 5-Methylthio-D-ribose => S-Methyl-5-thio-D-ribose 1-phosphate. ATP + 5-Methylthio-D-ribose <=> ADP + S-Methyl-5-thio-D-ribose 1-phosphate (R04143, EC 2.7.1.100). Catalysed by 5-methylthioribose kinase: mtnK (D7D52_02290).
  Alternative to steps 4-5: 5'-Methylthioadenosine => S-Methyl-5-thio-D-ribose 1-phosphate. 5'-Methylthioadenosine + Orthophosphate <=> Adenine + S-Methyl-5-thio-D-ribose 1-phosphate (R01402, EC 2.4.2.28). Catalysed by 5'-methylthioadenosine phosphorylase: D7D52_25570; purine-nucleoside/S-methyl-5'-thioadenosine phosphorylase / adenosine deaminase: pgeF (D7D52_19030).
Step 6: S-Methyl-5-thio-D-ribose 1-phosphate <=> S-Methyl-5-thio-D-ribulose 1-phosphate (R04420, EC 5.3.1.23). Catalysed by methylthioribose-1-phosphate isomerase: mtnA (D7D52_24480).
Step 7: S-Methyl-5-thio-D-ribulose 1-phosphate => 2,3-Diketo-5-methylthiopentyl-1-phosphate. Reaction R07392. No gene is listed for this step.
Step 8: 2,3-Diketo-5-methylthiopentyl-1-phosphate => 2-Hydroxy-3-keto-5-methylthiopentenyl-1-phosphate. Reaction R07393. No gene is listed for this step.
Step 9: 2-Hydroxy-3-keto-5-methylthiopentenyl-1-phosphate => 1,2-Dihydroxy-5-(methylthio)pent-1-en-3-one. Reaction R07394. No gene is listed for this step.
  Alternative to steps 8-9: 2,3-Diketo-5-methylthiopentyl-1-phosphate => 1,2-Dihydroxy-5-(methylthio)pent-1-en-3-one. 2,3-Diketo-5-methylthiopentyl-1-phosphate + H2O <=> 1,2-Dihydroxy-5-(methylthio)pent-1-en-3-one + Orthophosphate (R07395, EC 3.1.3.77). Catalysed by enolase-phosphatase E1: mtnC (D7D52_24490).
Step 10: 1,2-Dihydroxy-5-(methylthio)pent-1-en-3-one => 4-Methylthio-2-oxobutanoic acid. 1,2-Dihydroxy-5-(methylthio)pent-1-en-3-one + Oxygen <=> 4-Methylthio-2-oxobutanoic acid + Formate (R07364, EC 1.13.11.54). Catalysed by 1,2-dihydroxy-3-keto-5-methylthiopentene dioxygenase: D7D52_24485.
Step 11: 4-Methylthio-2-oxobutanoic acid => L-Methionine. Reaction R07396 or R12507. No gene is listed for this step.

Further reactions
  Methanethiol => L-Methionine. O-Acetyl-L-homoserine + Methanethiol <=> L-Methionine + Acetate (R00651, EC 2.5.1.49). Catalysed by O-acetylhomoserine (thiol)-lyase: D7D52_15815.
  5'-Methylthioadenosine => 5'-S-Methyl-5'-thioinosine. 5'-Methylthioadenosine + H2O <=> 5'-S-Methyl-5'-thioinosine + Ammonia (R09660, EC 3.5.4.31). Catalysed by 5-methylthioadenosine/S-adenosylhomocysteine deaminase: D7D52_20885.
  1,2-Dihydroxy-5-(methylthio)pent-1-en-3-one => 3-(Methylthio)propanoate. 1,2-Dihydroxy-5-(methylthio)pent-1-en-3-one + Oxygen <=> 3-(Methylthio)propanoate + Formate + CO (R07363, EC 1.13.11.53). Catalysed by 1,2-dihydroxy-3-keto-5-methylthiopentene dioxygenase: D7D52_24485.
  S-Inosyl-L-homocysteine => S-Adenosyl-L-homocysteine. S-Adenosyl-L-homocysteine + H2O <=> S-Inosyl-L-homocysteine + Ammonia (R00193, EC 3.5.4.28). Catalysed by 5-methylthioadenosine/S-adenosylhomocysteine deaminase: D7D52_20885.
  L-Homoserine => O-Acetyl-L-homoserine. Acetyl-CoA + L-Homoserine <=> CoA + O-Acetyl-L-homoserine (R01776, EC 2.3.1.31). Catalysed by homoserine O-acetyltransferase/O-succinyltransferase: D7D52_15820.
  O-Acetyl-L-homoserine => L-Homocysteine. O-Acetyl-L-homoserine + Hydrogen sulfide <=> L-Homocysteine + Acetate (R01287, EC 2.5.1.49). Catalysed by O-acetylhomoserine (thiol)-lyase: D7D52_15815.
  O-Acetyl-L-homoserine => L-Homocysteine. O-Acetyl-L-homoserine + Thiosulfate + Thioredoxin + H+ <=> L-Homocysteine + Sulfite + Thioredoxin disulfide + Acetate (R02026). Catalysed by cystathionine gamma-synthase: D7D52_01880; O-acetylhomoserine (thiol)-lyase: D7D52_15815.
  O-Acetyl-L-homoserine => L-Cystathionine. O-Acetyl-L-homoserine + L-Cysteine <=> L-Cystathionine + Acetate (R03217, EC 2.5.1.48). Catalysed by cystathionine gamma-synthase: D7D52_01880.
  O-Succinyl-L-homoserine => 2-Oxobutanoate. O-Succinyl-L-homoserine + H2O <=> 2-Oxobutanoate + Succinate + Ammonia (R00999, EC 2.5.1.48). Catalysed by cystathionine gamma-synthase: D7D52_01880.
  2-Oxobutanoate <=> (S)-2-Aminobutanoate. (S)-2-Aminobutanoate + 2-Oxoglutarate <=> 2-Oxobutanoate + L-Glutamate (R10991, EC 2.6.1.42). Catalysed by branched-chain amino acid aminotransferase: D7D52_18500.
  (S)-2-Aminobutanoate => gamma-L-Glutamyl-L-2-aminobutyrate. ATP + L-Glutamate + (S)-2-Aminobutanoate <=> ADP + Orthophosphate + gamma-L-Glutamyl-L-2-aminobutyrate (R10993, EC 6.3.2.2). Catalysed by glutamate---cysteine ligase: egtA (D7D52_02420).
  O-Succinyl-L-homoserine => L-Homocysteine. O-Succinyl-L-homoserine + Hydrogen sulfide <=> L-Homocysteine + Succinate (R01288, EC 2.5.1.48, 2.5.1.-). Catalysed by cystathionine gamma-synthase: D7D52_01880; O-succinylhomoserine sulfhydrylase: D7D52_29065.
  L-Cysteine <=> Pyruvate. L-Cysteine + H2O <=> Hydrogen sulfide + Pyruvate + Ammonia (R00782, EC 4.4.1.28). Catalysed by L-cysteine desulfidase: D7D52_06470.
  Mercaptopyruvate => Pyruvate. Mercaptopyruvate + Thioredoxin <=> Hydrogen sulfide + Pyruvate + Thioredoxin disulfide (R03105, EC 2.8.1.2). Catalysed by thiosulfate/3-mercaptopyruvate sulfurtransferase: D7D52_05085, D7D52_15225, D7D52_15440.
  D-Cysteine => Pyruvate. D-Cysteine + H2O <=> Hydrogen sulfide + Ammonia + Pyruvate (R01874, EC 4.4.1.15). Catalysed by D-cysteine desulfhydrase: D7D52_23370.
  L-Serine => Dehydroalanine. L-Serine <=> Dehydroalanine + H2O (R00590, EC 4.3.1.17). Catalysed by L-serine dehydratase: D7D52_08420.
  O-Phospho-L-serine <=> 3-Phosphonooxypyruvate. O-Phospho-L-serine + 2-Oxoglutarate <=> 3-Phosphonooxypyruvate + L-Glutamate (R04173, EC 2.6.1.52). Catalysed by phosphoserine aminotransferase: D7D52_05410.
  3-Phosphonooxypyruvate <=> 3-Phospho-D-glycerate. 3-Phospho-D-glycerate + NAD+ <=> 3-Phosphonooxypyruvate + NADH + H+ (R01513, EC 1.1.1.95). Catalysed by D-3-phosphoglycerate dehydrogenase / 2-oxoglutarate reductase: D7D52_16180.
  O-Acetyl-L-serine => S-Sulfo-L-cysteine. O-Acetyl-L-serine + Thiosulfate <=> S-Sulfo-L-cysteine + Acetate (R03132, EC 2.5.1.144). Catalysed by S-sulfo-L-cysteine synthase (O-acetyl-L-serine-dependent): D7D52_17420.
  (2R)-3-Sulfolactate <=> 3-Sulfopyruvate. (2R)-3-Sulfolactate + NAD+ <=> 3-Sulfopyruvate + NADH + H+ (R07136, EC 1.1.1.37). Catalysed by malate dehydrogenase: D7D52_11560.

Modules complete in this genome
  Methionine degradation (M00035)
